MapMan bin: Vesicle trafficking > post-Golgi trafficking > vesicle tethering > TRAPP-II complex-specific components > plant-specific component TRIPP
Species: Secale cereale
Database: MapMan bin assignment (PLAZA 5.0)
Identifier: 22.3.4.6.5
Parent bin: Vesicle trafficking > post-Golgi trafficking > vesicle tethering > TRAPP-II complex-specific components

Genes assigned to this bin (1):
- GWHGASIY037919
